# Cationic antimicrobial peptide (CAMP) resistance - Alicycliphilus denitrificans BC
KEGG pathway adn01503
Organism: Alicycliphilus denitrificans BC (Prokaryotes > Bacteria > Betaproteobacteria > Alicycliphilus)
The steps and any description are KEGG's general ones. This genome's genes are matched to them by orthology.
Class: Human Diseases > Drug resistance: antimicrobial

Interactions and regulation (reference wiring, genes placed by orthology)
- Alide_0453 [acrA]/Alide_2388 [acrA] binds Alide_0452 [acrB].
- The complex of Alide_0453 [acrA]/Alide_2388 [acrA] + Alide_0452 [acrB] binds Alide_2302 [tolC]/Alide_1581 [tolC].
- Alide_1476 [lpxA] activates KDO2-lipid A.

Genes
- Alide_2317: sulfatase [K03760; EC 2.7.8.43]
- Alide_1073: cell wall hydrolase/autolysin [K01448; EC 3.5.1.28]
- Alide_2117: ErfK/YbiS/YcfS/YnhG family protein [K19236]
- Alide_3619: protease Do [K04771; EC 3.4.21.107]
- Alide_3177: protease Do [K04771; EC 3.4.21.107]
- Alide_4084: DSBA oxidoreductase [K03673; EC 1.8.4.15]
- Alide_2116: Peptidylprolyl isomerase [K03767; EC 5.2.1.8]
- Alide_0453: efflux transporter, RND family, MFP subunit [K03585]
- Alide_2388: efflux transporter, RND family, MFP subunit [K03585]
- Alide_0452: transporter, hydrophobe/amphiphile efflux-1 (HAE1) family [K18138]
- Alide_2302: outer membrane efflux protein [K12340]
- Alide_1581: type I secretion outer membrane protein, TolC family [K12340]
- Alide_1476: acyl-(acyl-carrier-protein)--UDP-N-acetylglucosamine O-acyltransferase [K00677; EC 2.3.1.129]
